Alzheimer disease - Macaca mulatta (rhesus monkey) (part 1 of 2)
KEGG pathway mcc05010
Organism: Macaca mulatta (rhesus monkey) (Eukaryotes > Animals > Mammals > Primates)
Projected from a reference pathway through KEGG orthologs, so not all of it need apply to this organism.
Class: Human Diseases > Neurodegenerative disease

Alzheimer disease (AD) is a chronic disorder that slowly destroys neurons and causes serious cognitive disability. AD is associated with senile plaques and neurofibrillary tangles (NFTs). Amyloid-beta (Abeta), a major component of senile plaques, has various pathological effects on cell and organelle function. To date genetic studies have revealed four genes that may be linked to autosomal dominant or familial early onset AD (FAD). These four genes include: amyloid precursor protein (APP), presenilin 1 (PS1), presenilin 2 (PS2) and apolipoprotein E (ApoE). All mutations associated with APP and PS proteins can lead to an increase in the production of Abeta peptides, specfically the more amyloidogenic form, Abeta42. It was proposed that Abeta form Ca2+ permeable pores and bind to and modulate multiple synaptic proteins, including NMDAR, mGluR5 and VGCC, leading to the overfilling of neurons with calcium ions. Consequently, cellular Ca2+ disruptions will lead to neuronal apoptosis, autophagy deficits, mitochondrial abnormality, defective neurotransmission, impaired synaptic plasticity and neurodegeneration in AD. FAD-linked PS1 mutation downregulates the unfolded protein response and leads to vulnerability to ER stress.

## Interactions and regulation (reference wiring, genes placed by orthology)
  APP binds NAE1 and APBB1.
  APP inhibits GAPDH.
  MAPT/712421 [MAPT] inhibits ND1 group (ND1, ND2, ND3, ND4, ND4L, ND5, ND6, NDUFV1, NDUFV2, NDUFV3, NDUFA1, NDUFA2, NDUFA3, COXFA4, COXFA4L2, NDUFA5, NDUFA6, NDUFA7, NDUFA8, NDUFA9, NDUFA10, NDUFAB1, NDUFA11, NDUFA12, NDUFA13, NDUFB1, NDUFB2, NDUFB3, NDUFB4, NDUFB5, NDUFB6, NDUFB7, NDUFB8, NDUFB9, NDUFB10, NDUFB11, NDUFS1, NDUFS2, NDUFS3, NDUFS4, NDUFS5, NDUFS6, NDUFS7, NDUFS8, NDUFC1, NDUFC2, 705004 [NDUFA3], 114669899 [NDUFA4], 114671531 [NDUFA4], 694520 [NDUFA5], 695066 [NDUFA5], 114675522 [NDUFB3], 694795 [NDUFB3], 107000976 [NDUFB11], 721639 [NDUFS2], 693506 [NDUFS5]).
  Manganese(2+) inhibits SDHA group (SDHA, SDHB, SDHC, SDHD, 723069 [SDHA], 701966 [SDHC], 702309 [SDHC], 704336 [SDHC]).
  RTN3/RTN4 inhibits BACE1/BACE2.
  Hg inhibits MME.
  The complex of APOE + LPL activates LRP1.
  Amyloid beta protein 40/Amyloid beta protein 42 activates PPID.
  Amyloid beta protein 40/Amyloid beta protein 42 inhibits COX3 group (COX3, COX1, COX2, COX4I1, COX4I2, COX5A, COX5B, COX6A1, COX6A2, COX6B2, COX6B1, COX6C, COX7A1, COX7A2L, COX7A2, COX7B2, COX7B, COX7C, COX8C, COX8A, 697409 [COX5A], 701661 [COX5B], 710274 [COX5B], 100424587 [COX6C], 106994954 [COX6C], 703685 [COX6C], 106992283 [COX7A], 114674848 [COX7A], 100423866 [COX7C], 114671073 [COX7C], 114673956 [COX7C], 114677410 [COX7C], 114678228 [COX7C], 114678786 [COX7C], 114679364 [COX7C], 114679428 [COX7C], 114680400 [COX7C], 106993150 [COX8]) and HSD17B10.
  PPID activates VDAC1 group (VDAC1, VDAC2, VDAC3, SLC25A5, SLC25A4, SLC25A31, PPIF, 719811 [SLC25A4S]).
  CYCS group (CYCS, 106995399 [CYC], 698225 [CYC], 699951 [CYC], 701246 [CYC], 702488 [CYC], 705449 [CYC], 711309 [CYC], 712148 [CYC], 716056 [CYC]) activates CASP9.
  CASP9 activates CASP3.
  APAF1 activates CASP9.
  Amyloid beta protein 40/Amyloid beta protein 42 activates FAS/TNFRSF1A, CHRM1 group (CHRM1, CHRM3, CHRM5, GRM5), AGER, GRIN1 group (GRIN1, GRIN2A, GRIN2B, GRIN2C, GRIN2D), CACNA1C group (CACNA1C, CACNA1D, CACNA1F, CACNA1S) and CHRNA7.
  Amyloid beta protein 40/Amyloid beta protein 42 indirectly activates DKK2/DKK1/DKK4.
  CHRM1 group activates GNAQ.
  GNAQ activates PLCB2 group (PLCB2, PLCB3, PLCB1, PLCB4).
  PLCB2 group activates D-myo-Inositol 1,4,5-trisphosphate.
  D-myo-Inositol 1,4,5-trisphosphate activates ITPR1/ITPR2/ITPR3.
  FAS/TNFRSF1A activates FADD.
  FADD activates CASP8.
  CASP8 activates BID and CASP3.
  DKK2/DKK1/DKK4 inhibits WNT1 group (WNT1, WNT2, WNT2B, WNT3A, WNT3, WNT4, WNT5A, WNT5B, WNT6, WNT7A, WNT7B, WNT8B, WNT8A, WNT9A, WNT9B, WNT10A, WNT10B, WNT11, WNT16).
  WNT1 group activates the complex of LRP6/LRP5 + FZD7 group (FZD7, FZD1, FZD2, FZD3, FZD4, FZD8, FZD5, FZD6, FZD9, FZD10).
  The complex of LRP6/LRP5 + FZD7 group activates DVL3/DVL1/DVL2.
  DVL3/DVL1/DVL2 inhibits GSK3B.
  GSK3B activates MAPT/712421 [MAPT] by phosphorylation.
  GSK3B inhibits CTNNB1 by phosphorylation.
  MAPT/712421 [MAPT] inhibits TUBA1A group (TUBA1A, TUBA4A, TUBA1B, TUBA8, TUBA3E, TUBAL3, 707215 [TUBA], 710110 [TUBA]) and TUBB4B group (TUBB4B, TUBB6, TUBB, TUBB1, TUBB3, TUBB4A, TUBB2B, TUBB8, TUBB2A, 106996033 [TUBB], 708952 [TUBB], 712533 [TUBB], 720677 [TUBB], 722862 [TUBB]).
  AGER activates NOX1/CYBB/NOX4 and HRAS/KRAS/NRAS.
  HRAS/KRAS/NRAS activates ARAF/BRAF/RAF1.
  ARAF/BRAF/RAF1 activates MAP2K1/MAP2K2 by phosphorylation.
  MAP2K1/MAP2K2 activates MAPK1/MAPK3 by phosphorylation.
  NOX1/CYBB/NOX4 activates Superoxide.
  Superoxide activates RELA/NFKB1.
  RELA/NFKB1 induces expression of NOS2/114673005 [NOS2], PTGS2, TNF, IL6, IL1A/IL1B and CSF1.
  Calcium cation activates PPP3CB group (PPP3CB, PPP3CC, PPP3CA, PPP3R1, PPP3R2), NOS1, CAPN1/CAPN2 and CALML4 group (CALML4, CALM1, CALML6, CALML5, CALM2, CALM3, CALML3, 706351 [CALM], 717686 [CALM]).
  Calcium cation indirectly activates MAPK1/MAPK3.
  MAPK1/MAPK3 activates CASP3.
  CALML4 group activates PPP3CB group.
  PPP3CB group activates BAD by dephosphorylation.
  PPP3CB group activates GSK3B.
  GSK3B activates ARAF/BRAF/RAF1 and MAP2K1/MAP2K2 by phosphorylation.
  NOS1 activates Nitric oxide.
  CAPN1/CAPN2 activates CDK5R1.
  PSEN1/PSEN2 activates RYR3 and ITPR1/ITPR2/ITPR3.
  PSEN1/PSEN2 inhibits EIF2AK3 and ERN1.
  PSEN1/PSEN2 indirectly inhibits ATF6.
  EIF2AK3 activates EIF2S1.
  EIF2S1 activates ATF4.
  ATF4 induces expression of DDIT3.
  ERN1 activates XBP1.
  ERN1 binds TRAF2.
  TRAF2 activates MAP3K5.
  MAP3K5 activates MAP2K7 by phosphorylation.
  MAP2K7 activates MAPK10/MAPK8/MAPK9 by phosphorylation.
  ATF6 induces expression of XBP1 and DDIT3.
  Amyloid beta protein 40/Amyloid beta protein 42 inhibits the complex of PSMA6 group (PSMA6, PSMA2, PSMA4, PSMA8, PSMA7, PSMA5, PSMA1, PSMA3, PSMB6, PSMB7, PSMB3, PSMB2, PSMB5, PSMB1, PSMB4, 699631 [PSMA6]) + PSMC2 group (PSMC2, PSMC1, PSMC4, PSMC6, PSMC3, PSMC5, PSMD2, PSMD1, PSMD3, PSMD9, PSMD12, PSMD11, PSMD6, PSMD7, PSMD13, PSMD4, PSMD14, PSMD8, ADRM1, SEM1, 693577 [PSMC6]).
  CASP12 activates CASP3.
  Zinc cation activates GSK3B.
  Amyloid beta protein 40/Amyloid beta protein 42 activates MAP3K5.
  Fe2+ activates CDK5.
  CDK5 activates GSK3B.
  CDK5 activates MAPT/712421 [MAPT] by phosphorylation.
  CDK5R1 activates MAPT/712421 [MAPT] by phosphorylation.
  CASP3 activates MAPT/712421 [MAPT].
  CASP7 activates MAPT/712421 [MAPT].
  PSEN1 activates GSK3B.
  GSK3B inhibits KIF5C group (KIF5C, KIF5B, KIF5A, KLC1, KLC4, KLC3, KLC2) by phosphorylation.
  [Protein]-N(epsilon)-(carboxymethyl)lysine/[Protein]-N(epsilon)-(carboxyethyl)lysine/[Protein]-pyrraline activates AGER.
  AMBRA1 activates BECN1/BECN2 by phosphorylation.
  TNF activates TNFRSF1A.
  INS activates INSR.
  INSR activates IRS1/IRS2/IRS4 by phosphorylation.
  IRS1/IRS2/IRS4 activates PIK3CA group (PIK3CA, PIK3CD, PIK3CB, PIK3R1, PIK3R3, PIK3R2).
  PIK3CA group activates Phosphatidylinositol-3,4,5-trisphosphate.
  Phosphatidylinositol-3,4,5-trisphosphate activates AKT1/AKT2/AKT3.
  EIF2AK2 inhibits IRS1/IRS2/IRS4 by phosphorylation.
  MAPK10/MAPK8/MAPK9 inhibits IRS1/IRS2/IRS4 by phosphorylation.
  CHUK/IKBKB/IKBKG inhibits IRS1/IRS2/IRS4 by phosphorylation.
  MTOR inhibits the complex of ULK1/ULK2 + ATG13 + RB1CC1 + ATG101 by phosphorylation.
  The complex of BECN1/BECN2 + PIK3R4 + PIK3C3 + ATG14 + NRBF2 activates 1-Phosphatidyl-1D-myo-inositol 3-phosphate.
  1-Phosphatidyl-1D-myo-inositol 3-phosphate activates WIPI2/WIPI1.
  ATG2B/ATG2A binds WIPI2/WIPI1.

## Genes
  PSMD4 (100192390): 26S proteasome non-ATPase regulatory subunit 4 [K03029]
  DVL3 (100423838): segment polarity protein dishevelled homolog DVL-3 isoform X1 [K02353]
  100423866: cytochrome c oxidase subunit 7c [K02272]
  AXIN1 (100424087): axin-1 isoform X1 [K02157]
  100424587: cytochrome c oxidase subunit 6c [K02268]
  CYCS (100425223): cytochrome c [K08738]
  COX6B2 (100425382): cytochrome c oxidase subunit 6B2 [K02267]
  TUBB4B (100425863): tubulin beta-4B chain [K07375]
  NDUFC2 (100426173): NADH dehydrogenase [ubiquinone] 1 subunit C2 [K03968]
  BID (100426724): BH3-interacting domain death agonist isoform X2 [K04726]
  APP (100427716): amyloid-beta A4 protein isoform X1 [K04520]
  COX6C (100428417): cytochrome c oxidase subunit 6C [K02268]
  COX7B2 (100428437): cytochrome c oxidase subunit 7B2, mitochondrial [K02271]
  PPP3R1 (100428682): calcineurin subunit B type 1 isoform X3 [K06268]
  PSENEN (100429005): gamma-secretase subunit PEN-2 [K06170]
  COX7C (100429280): cytochrome c oxidase subunit 7C, mitochondrial [K02272]
  GRIN2A (100429880): glutamate receptor ionotropic, NMDA 2A isoform X1 [K05209]
  NDUFA5 (100430178): NADH dehydrogenase [ubiquinone] 1 alpha subcomplex subunit 5 [K03949]
  SLC39A7 (100430704): zinc transporter SLC39A7 precursor [K14713]
  SDHD (106992278): succinate dehydrogenase [ubiquinone] cytochrome b small subunit, mitochondrial isoform X1 [K00237]
  106992283: cytochrome c oxidase subunit 7a [K02270]
  MTOR (106992736): serine/threonine-protein kinase mTOR [K07203; EC 2.7.11.1]
  106993150: cytochrome c oxidase subunit 8 [K02273]
  NDUFA3 (106994854): NADH dehydrogenase [ubiquinone] 1 alpha subcomplex subunit 3 isoform X1 [K03947]
  106994954: cytochrome c oxidase subunit 6c [K02268]
  106995399: cytochrome c [K08738]
  COX8C (106996000): cytochrome c oxidase subunit 8 [K02273]
  106996033: tubulin beta-8 chain-like [K07375]
  COX7C (106998836): cytochrome c oxidase subunit 7c [K02272]
  107000976: NADH dehydrogenase (ubiquinone) 1 beta subcomplex subunit 11 [K11351]
  NDUFS5 (114669847): NADH dehydrogenase (ubiquinone) Fe-S protein 5 [K03938]
  114669899: NADH dehydrogenase (ubiquinone) 1 alpha subcomplex subunit 4 [K03948]
  114671073: cytochrome c oxidase subunit 7c [K02272]
  114671531: NADH dehydrogenase (ubiquinone) 1 alpha subcomplex subunit 4 [K03948]
  114673005: LOW QUALITY PROTEIN: nitric oxide synthase, inducible-like [K13241; EC 1.14.13.39]
  TUBB6 (114673745): tubulin beta-6 chain isoform X1 [K07375]
  114673956: cytochrome c oxidase subunit 7c [K02272]
  114674848: cytochrome c oxidase subunit 7a [K02270]
  114675522: NADH dehydrogenase (ubiquinone) 1 beta subcomplex subunit 3 [K03959]
  114677410: cytochrome c oxidase subunit 7c [K02272]
  114678228: cytochrome c oxidase subunit 7c [K02272]
  114678786: cytochrome c oxidase subunit 7c [K02272]
  114679364: cytochrome c oxidase subunit 7c [K02272]
  114679428: cytochrome c oxidase subunit 7c [K02272]
  114680400: cytochrome c oxidase subunit 7c [K02272]
  ND4L (2846621): NADH dehydrogenase subunit 4L [K03882; EC 7.1.1.2]
  ND3 (2846622): NADH dehydrogenase subunit 3 [K03880; EC 7.1.1.2]
  ATP8 (2846623): ATP synthase F0 subunit 8 [K02125]
  COX1 (2846624): cytochrome c oxidase subunit I [K02256; EC 7.1.1.9]
  CYTB (2846625): cytochrome b [K00412]
  ND2 (2846626): NADH dehydrogenase subunit 2 [K03879; EC 7.1.1.2]
  ND1 (2846627): NADH dehydrogenase subunit 1 [K03878; EC 7.1.1.2]
  COX2 (2846628): cytochrome c oxidase subunit II [K02261]
  ATP6 (2846629): ATP synthase F0 subunit 6 [K02126]
  ND4 (2846630): NADH dehydrogenase subunit 4 [K03881; EC 7.1.1.2]
  ND5 (2846631): NADH dehydrogenase subunit 5 [K03883; EC 7.1.1.2]
  ND6 (2846632): NADH dehydrogenase subunit 6 [K03884; EC 7.1.1.2]
  COX3 (2846633): cytochrome c oxidase subunit III [K02262]
  TUBB (574113): tubulin beta chain [K07375]
  PPIF (574137): peptidyl-prolyl cis-trans isomerase F, mitochondrial [K09565; EC 5.2.1.8]
  TUBA1A (574194): tubulin alpha-1A chain [K07374]
  CHRNA7 (574230): neuronal acetylcholine receptor subunit alpha-7 precursor [K04809]
  PPP3R2 (574258): calcineurin subunit B type 2 [K06268]
  ATP5F1E (574260): ATP synthase subunit epsilon, mitochondrial [K02135]
  CTNNB1 (574265): catenin beta-1 [K02105]
  MAPT (574327): microtubule-associated protein tau isoform X1 [K04380]
  CHRM5 (574330): muscarinic acetylcholine receptor M5 [K04133]
  FAS (574332): tumor necrosis factor receptor superfamily member 6 precursor [K04390]
  GAPDH (574353): glyceraldehyde-3-phosphate dehydrogenase [K00134; EC 1.2.1.12]
  CHRM1 (574362): muscarinic acetylcholine receptor M1 [K04129]
  GRIN1 (574380): glutamate receptor ionotropic, NMDA 1 isoform X1 [K05208]
  RTN4 (619181): reticulon-4 [K20720]
  COXFA4 (641333): cytochrome c oxidase subunit NDUFA4 [K03948]
  PSMB5 (677719): proteasome subunit beta type-5 [K02737; EC 3.4.25.1]
  UQCRC1 (677864): cytochrome b-c1 complex subunit 1, mitochondrial [K00414]
  COX7A1 (692060): cytochrome c oxidase subunit 7AH [K02270]
  COX5A (692061): cytochrome c oxidase subunit 5A, mitochondrial precursor [K02264]
  COX6B1 (692062): cytochrome c oxidase subunit 6B1 [K02267]
  KIF5C (693340): kinesin heavy chain [K10396; EC 5.6.1.3]
  WNT7A (693419): protein Wnt-7a [K00572]
  NDUFB2 (693431): NADH dehydrogenase [ubiquinone] 1 beta subcomplex subunit 2, mitochondrial isoform X1 [K03958]
  APC (693443): adenomatous polyposis coli protein isoform X1 [K02085]
  NDUFB10 (693482): NADH dehydrogenase [ubiquinone] 1 beta subcomplex subunit 10 [K03966]
  SLC25A5 (693502): ADP/ATP translocase 2 [K05863]
  693506: NADH dehydrogenase (ubiquinone) Fe-S protein 5 [K03938]
  BRAF (693554): serine/threonine-protein kinase B-raf isoform X1 [K04365; EC 2.7.11.1]
  693577: 26S proteasome regulatory subunit T4 [K03064]
  CALML4 (693753): LOW QUALITY PROTEIN: calmodulin-like protein 4 [K02183]
  NOS1 (693781): nitric oxide synthase, brain [K13240; EC 1.14.13.39]
  COX4I1 (693811): cytochrome c oxidase subunit 4 isoform 1, mitochondrial [K02263]
  TUBB1 (693889): tubulin beta-1 chain [K07375]
  PIK3C3 (693918): phosphatidylinositol 3-kinase catalytic subunit type 3 [K00914; EC 2.7.1.137]
  CACNA1D (693924): voltage-dependent L-type calcium channel subunit alpha-1D isoform X1 [K04851]
  SLC11A2 (693986): natural resistance-associated macrophage protein 2 [K21398]
  WNT16 (694069): protein Wnt-16 isoform X1 [K01558]
  APAF1 (694164): apoptotic protease-activating factor 1 [K02084]
  694260: F-type H+-transporting ATPase subunit c [K02128]
  PSMB3 (694318): proteasome subunit beta type-3 [K02735; EC 3.4.25.1]
  ADAM17 (694429): disintegrin and metalloproteinase domain-containing protein 17 [K06059; EC 3.4.24.86]
  CASP3 (694473): caspase-3 [K02187; EC 3.4.22.56]
  694520: NADH dehydrogenase (ubiquinone) 1 alpha subcomplex subunit 5 [K03949]
  CASP9 (694544): caspase-9 [K04399; EC 3.4.22.62]
  PSMB7 (694567): proteasome subunit beta type-7 [K02739; EC 3.4.25.1]
  FZD6 (694625): frizzled-6 precursor [K02376]
  NDUFA1 (694635): NADH dehydrogenase [ubiquinone] 1 alpha subcomplex subunit 1 [K03945]
  RAF1 (694725): RAF proto-oncogene serine/threonine-protein kinase [K04366; EC 2.7.11.1]
  694795: NADH dehydrogenase (ubiquinone) 1 beta subcomplex subunit 3 [K03959]
  DKK2 (694869): dickkopf-related protein 2 [K02165]
  RYR3 (694996): ryanodine receptor 3 isoform X1 [K04963]
  695066: NADH dehydrogenase (ubiquinone) 1 alpha subcomplex subunit 5 [K03949]
  SLC25A4 (695102): ADP/ATP translocase 1 [K05863]
  PSMA6 (695113): proteasome subunit alpha type-6 [K02730; EC 3.4.25.1]
  CSNK1A1L (695190): casein kinase I isoform alpha-like [K08957; EC 2.7.11.1]
  SLC39A11 (695406): zinc transporter ZIP11 isoform X2 [K14717]
  KLC1 (695677): kinesin light chain 1 isoform X1 [K10407]
  LRP6 (695843): low-density lipoprotein receptor-related protein 6 precursor [K03068]
  PSMB1 (696133): proteasome subunit beta type-1 [K02732; EC 3.4.25.1]
  696144: F-type H+-transporting ATPase subunit c [K02128]
  WNT3A (696200): protein Wnt-3a [K00312]
  PSEN1 (696274): presenilin-1 [K04505; EC 3.4.23.-]
  WNT9A (696326): protein Wnt-9a isoform X1 [K01064]
  NAE1 (696429): NEDD8-activating enzyme E1 regulatory subunit [K04532]
  CYBB (696542): cytochrome b-245 heavy chain [K21421; EC 1.-.-.-]
  KIF5B (696652): kinesin-1 heavy chain isoform X1 [K10396; EC 5.6.1.3]
  SLC39A10 (696669): zinc transporter ZIP10 precursor [K14716]
  WNT11 (696845): protein Wnt-11 isoform X2 [K01384]
  ATG101 (696954): autophagy-related protein 101 [K19730]
  COX6A1 (696956): cytochrome c oxidase subunit 6a [K02266]
  PSMD13 (696966): 26S proteasome non-ATPase regulatory subunit 13 [K03039]
  NDUFC1 (697242): NADH dehydrogenase [ubiquinone] 1 subunit C1, mitochondrial [K03967]
  ATG14 (697252): beclin 1-associated autophagy-related key regulator [K17889]
  697409: cytochrome c oxidase subunit 5a [K02264]
  CASP7 (697633): caspase-7 isoform X1 [K04397; EC 3.4.22.60]
  NDUFA10 (697681): NADH dehydrogenase [ubiquinone] 1 alpha subcomplex subunit 10, mitochondrial isoform X2 [K03954]
  BACE1 (697694): beta-secretase 1 precursor [K04521; EC 3.4.23.46]
  NDUFA2 (697736): NADH dehydrogenase [ubiquinone] 1 alpha subcomplex subunit 2 [K03946]
  NDUFB1 (697745): LOW QUALITY PROTEIN: NADH dehydrogenase [ubiquinone] 1 beta subcomplex subunit 1 [K03957]
  AKT1 (697747): RAC-alpha serine/threonine-protein kinase [K04456; EC 2.7.11.1]
  NRBF2 (697756): nuclear receptor-binding factor 2 [K21246]
  PSMC1 (697799): proteasome (prosome, macropain) 26S subunit, ATPase, 1 [K03062]
  NDUFA11 (697843): NADH dehydrogenase [ubiquinone] 1 alpha subcomplex subunit 11 [K03956]
  ATP5MC1 (697950): ATP synthase F(0) complex subunit C1, mitochondrial [K02128]
  UQCRC2 (697967): cytochrome b-c1 complex subunit 2, mitochondrial [K00415]
  698225: cytochrome c [K08738]
  SEM1 (698349): 26S proteasome complex subunit SEM1 [K10881]
  KLC4 (698356): kinesin light chain 4 isoform X1 [K10407]
  PSMA5 (698435): proteasome subunit alpha type-5 [K02729; EC 3.4.25.1]
  ATP5PO (698480): ATP synthase subunit O, mitochondrial [K02137]
  IRS2 (698536): insulin receptor substrate 2 [K07187]
  CALM1 (698552): calmodulin-1 isoform X1 [K02183]
  MAPK1 (698569): mitogen-activated protein kinase 1 [K04371; EC 2.7.11.24]
  GRIN2B (698571): glutamate receptor ionotropic, NMDA 2B isoform X1 [K05210]
  PSMD6 (698601): 26S proteasome non-ATPase regulatory subunit 6 [K03037]
  IDE (698640): insulin-degrading enzyme [K01408; EC 3.4.24.56]
  NDUFA8 (698706): NADH dehydrogenase [ubiquinone] 1 alpha subcomplex subunit 8 [K03952]
  PSMD3 (698712): 26S proteasome non-ATPase regulatory subunit 3 [K03033]
  PSEN2 (698770): presenilin-2 [K04522; EC 3.4.23.-]
  HRAS (698830): GTPase HRas [K02833]
  PIK3R1 (698996): phosphatidylinositol 3-kinase regulatory subunit alpha [K02649]
  699117: F-type H+-transporting ATPase subunit d [K02138]
  GRIN2C (699216): glutamate receptor ionotropic, NMDA 2C isoform X1 [K05211]
  TUBB3 (699231): uncharacterized protein LOC699231 [K07375]
  EIF2AK3 (699575): eukaryotic translation initiation factor 2-alpha kinase 3 isoform X1 [K08860; EC 2.7.11.1]
  699631: LOW QUALITY PROTEIN: proteasome subunit alpha type-6 [K02730; EC 3.4.25.1]
  MAPK10 (699736): mitogen-activated protein kinase 10 isoform 1 [K04440; EC 2.7.11.24]
  SDHB (699810): succinate dehydrogenase [ubiquinone] iron-sulfur subunit, mitochondrial [K00235; EC 1.3.5.1]
  PSMC4 (699847): 26S protease regulatory subunit 6B [K03063]
  ADRM1 (699928): proteasomal ubiquitin receptor ADRM1 [K06691]
  699951: cytochrome c [K08738]
  HSD17B10 (700018): 3-hydroxyacyl-CoA dehydrogenase type-2 [K08683; EC 1.1.1.35, 1.1.1.178]
  UQCRFS1 (700087): cytochrome b-c1 complex subunit Rieske, mitochondrial [K00411; EC 7.1.1.8]
  IL1A (700193): interleukin-1 alpha precursor [K04383]
  PSMA3 (700251): proteasome subunit alpha type-3 [K02727; EC 3.4.25.1]
  ATP5PD (700338): ATP synthase subunit d, mitochondrial [K02138]
  CYC1 (700518): cytochrome c1, heme protein, mitochondrial [K00413]
  CSNK1E (700565): casein kinase I isoform epsilon [K08960; EC 2.7.11.1]
  WNT6 (700573): protein Wnt-6 isoform X1 [K00445]
  AKT2 (700591): RAC-beta serine/threonine-protein kinase [K04456; EC 2.7.11.1]
  WNT10A (700692): protein Wnt-10a [K01357]
  NDUFAB1 (700718): acyl carrier protein, mitochondrial [K03955]
  700815: F-type H+-transporting ATPase subunit c [K02128]
  NDUFB3 (700944): LOW QUALITY PROTEIN: NADH dehydrogenase [ubiquinone] 1 beta subcomplex subunit 3 [K03959]
  PSMA1 (701029): proteasome subunit alpha type-1 [K02725; EC 3.4.25.1]
  PSMD14 (701063): 26S proteasome non-ATPase regulatory subunit 14 [K03030]
  SLC39A12 (701128): zinc transporter ZIP12 isoform X3 [K14718]
  PSMD9 (701174): 26S proteasome non-ATPase regulatory subunit 9 isoform X1 [K06693]
  UQCRB (701223): ubiquinol-cytochrome c reductase subunit 7 [K00417]
  IKBKG (701237): NF-kappa-B essential modulator isoform X1 [K07210]
  701246: cytochrome c [K08738]
